One subsystem of EMBL GEMs Fervidobacterium nodosum Rt17 B1, a genome-scale metabolic model of Fervidobacterium nodosum Rt17 B1: 6 reactions and 7 genes.
The model file names no subsystems; reactions are grouped by the subsystem or pathway that their identifiers have in BiGG, VMH, KEGG or MetaCyc, so a group may be only a fragment of its pathway.

1. Alanine racemase, EC 5.1.1.1
   L-Alanine <=> D-Alanine  (cytosol)
   Genes: WP_011994188.1

2. L-alanine transaminase, EC 2.6.1.2
   2-Oxoglutarate + L-Alanine <=> L-Glutamate + Pyruvate  (cytosol)
   Genes: WP_011993295.1 or WP_011994341.1

3. Aspartate transaminase, EC 2.6.1.1
   2-Oxoglutarate + L-Aspartate <=> L-Glutamate + Oxaloacetate  (cytosol)
   Genes: WP_011993295.1 or WP_011994138.1 or WP_011994341.1

4. E L-alanine-alpha-keto acid aminotransferase, EC 2.6.1.12
   L-Alanine + Oxaloacetate <=> L-Aspartate + Pyruvate  (cytosol)
   Genes: WP_011993294.1

5. L-aspartase, EC 4.3.1.1
   L-Aspartate => Fumarate + Ammonium  (cytosol)
   Genes: WP_011993435.1

6. L-asparaginase, EC 3.5.1.38
   L-Asparagine + H2O => L-Aspartate + Ammonium  (cytosol)
   Genes: WP_011994372.1

Genes: WP_011994188.1, WP_011993295.1, WP_011994341.1, WP_011994372.1, WP_011993435.1, WP_011994138.1, WP_011993294.1

Subsystem: Alanine and Aspartate Metabolism